Organism: Rattus norvegicus
EC: 1.1.1.184, 1.1.1.197, 1.1.1.189

## Reactions catalysed
Prostaglandin E2 + NADPH => Prostaglandin F2a + NADP
Dyspropterin + NADP => 6-Lactoyltetrahydropterin + NADPH
Sepiapterin + NADP <= 7,8-Dihydroneopterin + NADPH

## Function
NADPH-dependent reductase with broad substrate specificity. Catalyzes the reduction of a wide variety of carbonyl compounds including quinones, prostaglandins, menadione, plus various xenobiotics. Catalyzes the reduction of the antitumor anthracyclines doxorubicin and daunorubicin to the cardiotoxic compounds doxorubicinol and daunorubicinol. Can convert prostaglandin E2 to prostaglandin F2-alpha. Can bind glutathione, which explains its higher affinity for glutathione-conjugated substrates. Catalyzes the reduction of S-nitrosoglutathione (By similarity).

Enzyme or complex: Carbonyl reductase [NADPH] 1 (Cbr1, UniProt Q3KR58)